A KEGG organism pathway
Organism: Niabella yanshanensis (Prokaryotes > Bacteria > Bacteroidota > Niabella)
Genes are placed on KEGG's reference pathway by orthology. The organism may not use every step.

## Genes
U0035_02325: exo-alpha-sialidase [K01186; EC 3.2.1.18]
U0035_02380: sialidase family protein [K01186; EC 3.2.1.18]
U0035_02385: sialidase family protein [K01186; EC 3.2.1.18]
U0035_01625: glycoside hydrolase family 2 TIM barrel-domain containing protein [K01190; EC 3.2.1.23]
U0035_03785: glycoside hydrolase family 2 TIM barrel-domain containing protein [K01190; EC 3.2.1.23]
U0035_04305: glycoside hydrolase family 2 TIM barrel-domain containing protein [K01190; EC 3.2.1.23]
U0035_14340: glycoside hydrolase family 2 TIM barrel-domain containing protein [K01190; EC 3.2.1.23]
U0035_14400: glycoside hydrolase family 2 TIM barrel-domain containing protein [K01190; EC 3.2.1.23]
U0035_19575: glycoside hydrolase family 2 TIM barrel-domain containing protein [K01190; EC 3.2.1.23]
galA (U0035_20260): beta-galactosidase GalA [K01190; EC 3.2.1.23]
U0035_20285: glycoside hydrolase family 2 TIM barrel-domain containing protein [K01190; EC 3.2.1.23]
U0035_20615: DUF4982 domain-containing protein [K01190; EC 3.2.1.23]
U0035_22025: glycoside hydrolase family 2 TIM barrel-domain containing protein [K01190; EC 3.2.1.23]
U0035_00060: beta-N-acetylhexosaminidase [K12373; EC 3.2.1.52]
U0035_17215: family 20 glycosylhydrolase [K12373; EC 3.2.1.52]
U0035_22645: beta-N-acetylhexosaminidase [K12373; EC 3.2.1.52]
U0035_05995: glycoside hydrolase family 38 C-terminal domain-containing protein [K01191; EC 3.2.1.24]
U0035_03095: alpha-L-fucosidase [K01206; EC 3.2.1.51]
U0035_04335: alpha-L-fucosidase [K01206; EC 3.2.1.51]
U0035_13330: alpha-L-fucosidase [K01206; EC 3.2.1.51]
U0035_16645: alpha-L-fucosidase [K01206; EC 3.2.1.51]
U0035_19600: alpha-L-fucosidase [K01206; EC 3.2.1.51]
U0035_21100: alpha-L-fucosidase [K01206; EC 3.2.1.51]
U0035_21855: alpha-L-fucosidase [K01206; EC 3.2.1.51]
U0035_22070: alpha-L-fucosidase [K01206; EC 3.2.1.51]
U0035_01090: glycoside hydrolase family 95 protein [K15923; EC 3.2.1.51]
U0035_02815: glycoside hydrolase family 95 protein [K15923; EC 3.2.1.51]
U0035_03805: glycoside hydrolase family 95 protein [K15923; EC 3.2.1.51]
U0035_12060: glycoside hydrolase family 95 protein [K15923; EC 3.2.1.51]
U0035_20415: glycoside hydrolase family 95 protein [K15923; EC 3.2.1.51]
U0035_22665: N(4)-(beta-N-acetylglucosaminyl)-L-asparaginase [K01444; EC 3.5.1.26]
U0035_01755: glycoside hydrolase family 30 beta sandwich domain-containing protein [K01201; EC 3.2.1.45]
U0035_01760: glycoside hydrolase family 30 protein [K01201; EC 3.2.1.45]
U0035_14760: glycoside hydrolase family 30 beta sandwich domain-containing protein [K01201; EC 3.2.1.45]

The pathway described above: Other glycan degradation - Niabella yanshanensis
KEGG pathway nyn00511
Class: Metabolism > Glycan biosynthesis and metabolism
